Carbohydrate-active enzymes of one genome, by CAZy family (locus or protein name [GenBank protein]).
Glycoside Hydrolases (GH) in 41 proteins; GlycosylTransferases (GT) in 37 proteins; Polysaccharide Lyases (PL) in 2 proteins; Carbohydrate Esterases (CE) in 6 proteins; Auxiliary Activitys (AA) in 2 proteins; Carbohydrate-Binding Modules (CBM) in 13 proteins

GH2
  AB9L18_11250 [XGY84306.1]
GH3
  AB9L18_10205 [XGY88003.1]
  AB9L18_18525 [XGY85671.1]
  AB9L18_05485 (NagZ) [XGY87107.1]
  AB9L18_08370 [XGY87648.1]
  AB9L18_10180 [XGY87998.1]
GH5
  AB9L18_14435 [XGY84902.1]
GH13
  AB9L18_15180 [XGY85041.1]
  AB9L18_15155 [XGY85036.1]
GH15
  AB9L18_04465 [XGY86909.1]
GH18
  AB9L18_06400 [XGY87279.1]
GH19
  AB9L18_07585 [XGY87504.1]
  AB9L18_08015 [XGY87586.1]
GH20
  AB9L18_03140 [XGY86662.1]
GH23
  AB9L18_03220 [XGY86677.1]
  AB9L18_13420 [XGY84708.1]
  AB9L18_18140 [XGY85595.1]
GH23+CBM50
  AB9L18_06110 [XGY87225.1]
  AB9L18_15985 [XGY85193.1]
GH24
  AB9L18_04705 [XGY86954.1]
GH31+CBM32+CBM51
  AB9L18_00945 [XGY88017.1]
GH43
  AB9L18_10215 [XGY88075.1]
GH43+CBM91
  AB9L18_10200 [XGY88002.1]
  AB9L18_20250 [XGY85992.1]
GH67
  AB9L18_10190 [XGY88000.1]
GH73
  AB9L18_10680 (FlgJ) [XGY84196.1]
GH92
  AB9L18_11275 [XGY84311.1]
  AB9L18_09340 [XGY87836.1]
  AB9L18_03545 [XGY86738.1]
GH97
  AB9L18_15170 [XGY85039.1]
GH102
  AB9L18_19805 [XGY85905.1]
GH103
  AB9L18_03035 (MltB) [XGY86643.1]
GH109
  AB9L18_00955 [XGY86249.1]
GH144
  AB9L18_07035 [XGY87398.1]
GH186
  AB9L18_20135 [XGY85970.1]
GHnc
  AB9L18_07955 (fragment) [XGY87575.1]
  AB9L18_19615 [XGY85871.1]
GT1
  AB9L18_00270 [XGY86117.1]
GT2
  AB9L18_05030 [XGY87018.1]
  AB9L18_17410 [XGY85452.1]
  AB9L18_00220 [XGY86107.1]
  AB9L18_11565 [XGY84367.1]
  AB9L18_00460 [XGY86153.1]
  AB9L18_06860 (PgaC) [XGY87366.1]
  AB9L18_02365 [XGY86513.1]
  AB9L18_02585 (MdoH) [XGY86554.1]
  AB9L18_02725 [XGY86581.1]
GT2+GTnc
  AB9L18_04800 [XGY86972.1]
GT4
  AB9L18_03555 [XGY86740.1]
  AB9L18_17715 (fragment) [XGY85512.1]
  AB9L18_11555 [XGY84365.1]
  AB9L18_11570 [XGY84368.1]
  AB9L18_16145 [XGY85215.1]
  AB9L18_06240 [XGY87251.1]
  AB9L18_17670 [XGY85503.1]
GT4+GT4+GT4
  AB9L18_17695 [XGY85508.1]
GT9
  AB9L18_15945 [XGY85186.1]
GT19
  AB9L18_13950 (LpxB) [XGY88100.1]
GT20
  AB9L18_04460 (OtsA) [XGY86908.1]
GT28
  AB9L18_17180 (MurG) [XGY85408.1]
GT30
  AB9L18_03575 (WaaA) [XGY86743.1]
GT41
  AB9L18_16620 [XGY85302.1]
GT51
  AB9L18_05210 (PbpC) [XGY87054.1]
  AB9L18_05025 (MtgA) [XGY87017.1]
  AB9L18_04075 [XGY86836.1]
  AB9L18_04805 (MrcB) [XGY86973.1]
GT84+GH189+GH94
  AB9L18_09955 [XGY87953.1]
GT119
  AB9L18_03025 (RodA) [XGY86641.1]
  AB9L18_17185 (FtsW) [XGY85409.1]
  AB9L18_03015 (RodA) [XGY86639.1]
GT121
  AB9L18_03560 [XGY86741.1]
  AB9L18_02360 (fragment) [XGY88028.1]
GTnc
  AB9L18_17415 [XGY85453.1]
PL6
  AB9L18_04920 [XGY86996.1]
PL17
  AB9L18_04915 [XGY86995.1]
CE4+GH153
  AB9L18_06865 (PgaB) [XGY87367.1]
CE9
  AB9L18_00920 [XGY86243.1]
  AB9L18_03170 (NagA) [XGY86668.1]
CE11
  AB9L18_17150 (LpxC) [XGY85403.1]
CE12
  AB9L18_20230 [XGY85988.1]
CE20
  AB9L18_10195 [XGY88001.1]
AA10+CBM73
  AB9L18_00645 [XGY86190.1]
  AB9L18_00650 [XGY86191.1]
CBM12+GH18
  AB9L18_17490 [XGY85468.1]
CBM32
  AB9L18_11690 [XGY84387.1]
CBM50
  AB9L18_01865 [XGY86418.1]
  AB9L18_12880 [XGY84612.1]
  AB9L18_02335 [XGY86508.1]

Name of this entry: Stenotrophomonas lactitubi RW9.